Glycerophospholipid metabolism in Amphibacillus xylanus NBRC 15112

Class: Membrane lipid metabolism. Proteins placed by automatic annotation (unreviewed entries).

Member: glycerol-3-phosphate dehydrogenase [NAD(P)(+)] (EC 1.1.1.94); glycerol-3-phosphate dehydrogenase (NAD(+)) (EC 1.1.1.8). Genes: gpsA (AXY_12340, K0J418)
  sn-glycerol 3-phosphate + NAD(+) = dihydroxyacetone phosphate + NADH + H(+) [RHEA:11092]
  sn-glycerol 3-phosphate + NADP(+) = dihydroxyacetone phosphate + NADPH + H(+) [RHEA:11096]
Member: heptaprenylglyceryl phosphate synthase (EC 2.5.1.n9). Genes: pcrB (AXY_04460, K0J6B2)
  sn-glycerol 1-phosphate + all-trans-heptaprenyl diphosphate = 3-heptaprenyl-sn-glycero-1-phosphate + diphosphate [RHEA:33495]
